Pathway: Monobactam biosynthesis - Blastococcus montanus
KEGG pathway bmon00261
Organism: Blastococcus montanus (Prokaryotes > Bacteria > Actinomycetota > Blastococcus)
Derived from the reference map by orthology, which does not show that the pathway is active here.
Only part of this genome's gene assignments is listed here.
Class: Metabolism > Biosynthesis of other secondary metabolites

Reactions
* Sulfate => Adenylyl sulfate. ATP + Sulfate <=> Diphosphate + Adenylyl sulfate (R00529, EC 2.7.7.4). Catalysed by sulfate adenylyltransferase subunit 1: ABDB74_18825; sulfate adenylyltransferase subunit 2: cysD (ABDB74_18815).
* (2S,4S)-4-Hydroxy-2,3,4,5-tetrahydrodipicolinate => 2,3,4,5-Tetrahydrodipicolinate. 2,3,4,5-Tetrahydrodipicolinate + NAD+ + H2O <=> (2S,4S)-4-Hydroxy-2,3,4,5-tetrahydrodipicolinate + NADH + H+ (R04198, EC 1.17.1.8). Catalysed by 4-hydroxy-tetrahydrodipicolinate reductase: dapB (ABDB74_14910).
* (2S,4S)-4-Hydroxy-2,3,4,5-tetrahydrodipicolinate => 2,3,4,5-Tetrahydrodipicolinate. 2,3,4,5-Tetrahydrodipicolinate + NADP+ + H2O <=> (2S,4S)-4-Hydroxy-2,3,4,5-tetrahydrodipicolinate + NADPH + H+ (R04199, EC 1.17.1.8). Catalysed by 4-hydroxy-tetrahydrodipicolinate reductase: dapB.
